Pathway: Histidine metabolism - Falco peregrinus (peregrine falcon)
KEGG pathway fpg00340
Organism: Falco peregrinus (peregrine falcon) (Eukaryotes > Animals > Birds > Falconiformes)
Derived from the reference map by orthology, which does not show that the pathway is active here.
Class: Metabolism > Amino acid metabolism

Histidine degradation, histidine => N-formiminoglutamate => glutamate (module M00045, complete in this genome):
Step 1: L-Histidine => Urocanate. L-Histidine <=> Urocanate + Ammonia (R01168, EC 4.3.1.3). Catalysed by histidine ammonia-lyase: HAL (101910660).
Step 2: Urocanate => 4-Imidazolone-5-propanoate. 4-Imidazolone-5-propanoate <=> Urocanate + H2O (R02914, EC 4.2.1.49). Catalysed by urocanate hydratase: UROC1 (101911839).
Step 3: 4-Imidazolone-5-propanoate => N-Formimino-L-glutamate. 4-Imidazolone-5-propanoate + H2O <=> N-Formimino-L-glutamate (R02288, EC 3.5.2.7). Catalysed by imidazolonepropionase: AMDHD1 (101917071).
Step 4: N-Formimino-L-glutamate => N-Formyl-L-glutamate. Reaction R02286. No gene is listed for this step.
Step 5: N-Formyl-L-glutamate => L-Glutamate. Reaction R00525. No gene is listed for this step.
Alternative to steps 4-5: N-Formimino-L-glutamate <=> L-Glutamate. 5-Formiminotetrahydrofolate + L-Glutamate <=> Tetrahydrofolate + N-Formimino-L-glutamate (R02287, EC 2.1.2.5). Catalysed by glutamate formiminotransferase / formiminotetrahydrofolate cyclodeaminase: FTCD (101910482).

Further reactions:
N(pi)-Methyl-L-histidine => beta-Alanyl-N(pi)-methyl-L-histidine. ATP + N(pi)-Methyl-L-histidine + beta-Alanine <=> ADP + Orthophosphate + beta-Alanyl-N(pi)-methyl-L-histidine (R03286, EC 6.3.2.11). Catalysed by carnosine synthase: CARNS1 (106112844).
beta-Alanyl-N(pi)-methyl-L-histidine => N(pi)-Methyl-L-histidine. beta-Alanyl-N(pi)-methyl-L-histidine + H2O <=> beta-Alanine + N(pi)-Methyl-L-histidine (R03288, EC 3.4.13.20). Catalysed by beta-Ala-His dipeptidase: CNDP1 (101915873).
Imidazole-4-acetaldehyde => Imidazole-4-acetate. Imidazole-4-acetaldehyde + NAD+ + H2O <=> Imidazole-4-acetate + NADH + H+ (R04065, EC 1.2.1.3). Catalysed by aldehyde dehydrogenase (NAD+): ALDH2 (101923880); aldehyde dehydrogenase family 9 member A1: ALDH9A1 (101920083); aldehyde dehydrogenase family 7 member A1: ALDH7A1 (101917601).
N-Formyl-L-aspartate => L-Aspartate. N-Formyl-L-aspartate + H2O <=> Formate + L-Aspartate (R00526, EC 3.5.1.15). Catalysed by aspartoacylase: ASPA (101911410).
L-Histidine => Carnosine. ATP + L-Histidine + beta-Alanine <=> ADP + Orthophosphate + Carnosine (R01164, EC 6.3.2.11). Catalysed by carnosine synthase: CARNS1.
Carnosine => L-Histidine. Carnosine + H2O <=> beta-Alanine + L-Histidine (R01166, EC 3.4.13.18, 3.4.13.20). Catalysed by beta-Ala-His dipeptidase: CNDP1; cytosolic nonspecific dipeptidase: CNDP2 (101914717).
L-Histidine => Histamine. L-Histidine <=> Histamine + CO2 (R01167, EC 4.1.1.22). Catalysed by histidine decarboxylase: HDC (101923835).
Histamine => Imidazole-4-acetaldehyde. Histamine + Oxygen + H2O <=> Imidazole-4-acetaldehyde + Ammonia + Hydrogen peroxide (R02150, EC 1.4.3.22). Catalysed by diamine oxidase: AOC1 (101917962).
Histamine => N-Methylhistamine. S-Adenosyl-L-methionine + Histamine <=> S-Adenosyl-L-homocysteine + N-Methylhistamine (R02155, EC 2.1.1.8). Catalysed by histamine N-methyltransferase: HNMT (101917359).
N-Methylhistamine => Methylimidazole acetaldehyde. N-Methylhistamine + H2O + Oxygen <=> Methylimidazole acetaldehyde + Ammonia + Hydrogen peroxide (R04674, EC 1.4.3.22, 1.4.3.4). Catalysed by monoamine oxidase: MAOB (101910636), MAOA (101922822); diamine oxidase: AOC1.
Methylimidazole acetaldehyde => Methylimidazoleacetic acid. Methylimidazole acetaldehyde + NAD+ + H2O <=> Methylimidazoleacetic acid + NADH + H+ (R04996, EC 1.2.1.5). Catalysed by aldehyde dehydrogenase (NAD(P)+): ALDH3B1 (101919850), 101920028.
Carnosine => beta-Alanyl-N(pi)-methyl-L-histidine. S-Adenosyl-L-methionine + Carnosine <=> S-Adenosyl-L-homocysteine + beta-Alanyl-N(pi)-methyl-L-histidine (R02144, EC 2.1.1.22). Catalysed by carnosine N-methyltransferase: CARNMT1 (101916549); carnosine N-methyltransferase: 101921012.

Modules complete in this genome:
Histidine degradation, histidine => N-formiminoglutamate => glutamate (M00045)
